One subsystem of Solanum_lycopersicum_SEED_model (samseaver/Plant_Metabolomics_Chapter), a genome-scale metabolic model of Solanum lycopersicum: 6 reactions and 10 genes.
The model file names no subsystems; reactions are grouped by the subsystem or pathway that their identifiers have in BiGG, VMH, KEGG or MetaCyc, so a group may be only a fragment of its pathway.

1. S malate NAD plus oxidoreductase decarboxylating m0, EC 1.1.1.38, 1.1.1.39
   NAD + L-Malate -> NADH + CO2 + Pyruvate  (mitochondria_0)
   Genes: Solyc08g013860.2.1 or Solyc01g094200.2.1

2. (S)-Malate:NADP+ oxidoreductase(oxaloacetate-decarboxylating), EC 1.1.1.40
   NADP + L-Malate -> NADPH + CO2 + Pyruvate  (stroma_0)
   Genes: Solyc05g050120.2.1 or Solyc08g066360.2.1 or Solyc12g008430.1.1 or Solyc12g044600.2.1 or Solyc03g120990.2.1

3. ATP pyruvate phosphate phosphotransferase d0, EC 2.7.9.1
   ATP + Phosphate + Pyruvate -> PPi + AMP + Phosphoenolpyruvate + 2 H+  (stroma_0)
   Genes: Solyc01g080460.2.1

4. acetyl CoA glyoxylate C acetyltransferase thioester hydrolysing carboxymethyl forming, EC 2.3.3.9, 4.1.3.2
   H2O + Acetyl-CoA + Glyoxalate -> CoA + H+ + L-Malate  (cytosol_0)
   Genes: Solyc03g111140.2.1 or Solyc03g111130.1.1

5. (S)-Malate:NADP+ oxidoreductase(oxaloacetate-decarboxylating), EC 1.1.1.40
   NADP + L-Malate -> NADPH + CO2 + Pyruvate  (cytosol_0)
   Genes: Solyc05g050120.2.1 or Solyc08g066360.2.1 or Solyc12g008430.1.1 or Solyc12g044600.2.1 or Solyc03g120990.2.1

6. ATP:pyruvate,water phosphotransferase, EC 2.7.9.2
   H2O + ATP + Pyruvate -> Phosphate + AMP + Phosphoenolpyruvate + 3 H+  (cytosol_0)
   Genes: unknown gene

Subsystem: Pyruvate metabolism